Organism: Clostridium senegalense. Proteins placed by automatic annotation (unreviewed entries).

Other members. Genes: G3M99_09935 (A0A6M0H3H4)

Pathway: siroheme biosynthesis (porphyrin-containing compound metabolism) in Clostridium senegalense.
